# IL4
Organism: Pan troglodytes
Protein name: Interleukin-4

Receptors in cell-cell communication lists:
IL13RA1: listed by ConnectomeDB2025; inferred from the human pair; PMID 23103943
IL13RA2: listed by ConnectomeDB2025; inferred from the human pair; PMID 9130652
IL2RB (Interleukin-2 receptor subunit beta): listed by ConnectomeDB2025; inferred from the human pair; PMID 11035066
IL2RG: listed by ConnectomeDB2025; inferred from the human pair; PMID 8266078
IL4R: listed by ConnectomeDB2025; inferred from the human pair; PMID 11786020, 7918378